Pathway: Nucleotide excision repair - Methylobacterium indicum
KEGG pathway mind03420
Organism: Methylobacterium indicum (Prokaryotes > Bacteria > Alphaproteobacteria > Methylobacterium)
Genes are placed on KEGG's reference pathway by orthology. The organism may not use every step.
Class: Genetic Information Processing > Replication and repair

Genes:
* mfd_1 (mvi_19780): transcription-repair-coupling factor [K03723; EC 5.6.2.4]
* mfd_2 (mvi_25650): transcription-repair-coupling factor [K03723; EC 5.6.2.4]
* uvrA2 (mvi_54040): excinuclease ABC subunit A [K03701]
* uvrA (mvi_30380): UvrABC system protein A [K03701]
* uvrB (mvi_13050): UvrABC system protein B [K03702]
* uvrC (mvi_07820): UvrABC system protein C [K03703]
* pcrA (mvi_58350): DNA helicase [K03657; EC 5.6.2.4]
* polA (mvi_04260): DNA polymerase I [K02335; EC 2.7.7.7]
* ligA (mvi_25020): DNA ligase [K01972; EC 6.5.1.2]
